Organism: Deinococcus radiodurans R1 ATCC 13939 DSM 20539, genome GCF_000008565.1 (Deinococcota); 9 of 11 orthologous groups of one pathway present.

- IlvA, Threonine deaminase (COG1171; EC 4.3.1.19): DR_RS02930 (WP_010887212.1, 520 aa)
- IlvB, Acetolactate synthase large subunit (COG0028; EC 2.2.1.6): DR_RS07760 (WP_162177759.1, 579 aa)
- IlvC, Ketol-acid reductoisomerase (COG0059; EC 1.1.1.86): DR_RS07775 (WP_027480217.1, 336 aa)
- IlvD, Dihydroxyacid dehydratase (COG0129; EC 4.2.1.9): DR_RS05845 (WP_010887775.1, 607 aa)
- LeuA, Isopropylmalate synthase (COG0119; EC 2.3.3.13): DR_RS06375 (WP_027480200.1, 388 aa), DR_RS07590 (WP_027480228.1, 520 aa)
- LeuC, 3-isopropylmalate dehydratase large subunit (COG0065; EC 4.2.1.33): DR_RS08225 (WP_010888248.1, 434 aa), DR_RS09095 (WP_010888413.1, 431 aa)
- LeuD, 3-isopropylmalate dehydratase small subunit (COG0066; EC 4.2.1.33): DR_RS08245 (WP_010888252.1, 177 aa), DR_RS09120 (WP_010888419.1, 208 aa)
- IlvE, Branched-chain amino acid aminotransferase (COG0115; EC 2.6.1.42): DR_RS01000 (WP_034350707.1, 231 aa), DR_RS08310 (WP_051618798.1, 351 aa)
- AspB, Alanine aminotransferase (COG0436; EC 2.6.1.2): DR_RS03235 (WP_010887268.1, 388 aa), DR_RS03495 (WP_027479498.1, 384 aa), DR_RS11660 (WP_010888896.1, 382 aa)
Not found in this genome: IlvH (COG0440), TyrB (COG1448)

Pathway or system: Isoleucine, leucine, valine biosynthesis.
